Organism: Calamus simplicifolius
Source: MapMan bin assignment (PLAZA 5.0)

Genes assigned to this bin (4):
CALSI_Maker00001885, CALSI_Maker00001891, CALSI_Maker00014216, CALSI_Maker00021949

MapMan bin: Protein homeostasis > ubiquitin-proteasome system > ubiquitin-fold protein conjugation > SUMO conjugation (sumoylation) > ubiquitin-fold protein (SUMO)
Identifier: 19.2.2.2.1
Parent bin: Protein homeostasis > ubiquitin-proteasome system > ubiquitin-fold protein conjugation > SUMO conjugation (sumoylation)
